Glyoxylate cycle in Streptomyces antioxidans

Class: Carbohydrate metabolism. Proteins placed by automatic annotation (unreviewed entries).

Sub-pathway: (S)-malate from isocitrate
Step 2 of 2: malate synthase (EC 2.3.3.9). Genes: VT50_0219305 (A0A1V4D405)
  glyoxylate + acetyl-CoA + H2O = (S)-malate + CoA + H(+) [RHEA:18181]
